Pathway: Cationic antimicrobial peptide (CAMP) resistance - Streptococcus uberis
KEGG pathway sub01503
Organism: Streptococcus uberis (Prokaryotes > Bacteria > Bacilli > Streptococcus)
Projected from a reference pathway through KEGG orthologs, so not all of it need apply to this organism.
Class: Human Diseases > Drug resistance: antimicrobial

Interactions and regulation (reference wiring, genes placed by orthology)
Key: -> activation, -| inhibition, => induced expression, =| repressed expression, --- binding, -+- dissociation, ..> indirect effect, -/- lost interaction, ... state change.
dltD --- dltB
dltC --- D-Alanine

Genes
SUB0705: N-acetylmuramoyl-L-alanine amidase [K01448; EC 3.5.1.28]
htrA (SUB1868): serine protease [K04771; EC 3.4.21.107]
SUB0477: putative cyclophilin type peptidyl-prolyl cis-trans isomerase [K03767; EC 5.2.1.8]
dltA (SUB1149): D-alanine--poly(phosphoribitol) ligase subunit 1 [K03367; EC 6.1.1.13]
dltB (SUB1148): putative activated D-alanine transport protein [K03739]
dltC (SUB1147): D-alanyl carrier protein [K14188; EC 6.1.1.13]
dltD (SUB1146): putative D-alanyl-lipoteichoic acid biosynthesis protein [K03740]
